Organism: Cucumis sativus L.
Source: MapMan bin assignment (PLAZA 5.0)

Genes assigned to this bin (1):
- CsaV3_1G010890

MapMan bin: Protein biosynthesis > organelle machinery > mitochondrial ribosome > mitochondrial ribosome-associated proteins > regulatory protein (PPR336)
Identifier: 17.7.1.3.2
Parent bin: Protein biosynthesis > organelle machinery > mitochondrial ribosome > mitochondrial ribosome-associated proteins
